Pyrroloquinoline quinone biosynthesis in Streptomyces phyllanthi

Class: Cofactor biosynthesis. Proteins placed by automatic annotation (unreviewed entries).

Member: pyrroloquinoline-quinone synthase (EC 1.3.3.11). Genes: pqqC (FNH04_06545, A0A5N8VWG4)
  6-(2-amino-2-carboxyethyl)-7,8-dioxo-1,2,3,4,7,8-hexahydroquinoline-2,4-dicarboxylate + 3 O2 = pyrroloquinoline quinone + 2 H2O2 + 2 H2O + H(+) [RHEA:10692]
Member: PqqA peptide cyclase (EC 1.21.98.4). Genes: pqqE (FNH04_14820, A0A5N8W4R9)
  [PQQ precursor protein] + S-adenosyl-L-methionine = E-Y cross-linked-[PQQ precursor protein] + 5'-deoxyadenosine + L-methionine + H(+) [RHEA:56836]
Other members. Genes: pqqA (FNH04_06555, A0A5N8VXB7), pqqD (FNH04_06540, A0A5N8VY00), pqqB (FNH04_06550, A0A5N8VZW5)
